PD-L1 expression and PD-1 checkpoint pathway in cancer - Talpa occidentalis (Iberian mole)
KEGG pathway tod05235
Organism: Talpa occidentalis (Iberian mole) (Eukaryotes > Animals > Mammals > Eulipotyphla)
Projected from a reference pathway through KEGG orthologs, so not all of it need apply to this organism.
Class: Human Diseases > Cancer: overview

Interactions and regulation (reference wiring, genes placed by orthology)
  Key: -> activation, -| inhibition, => induced expression, =| repressed expression, --- binding, -+- dissociation, ..> indirect effect, -/- lost interaction, ... state change.
  HIF1A => CD274
  EGF -> EGFR
  EGFR -> HRAS/KRAS/NRAS; PIK3CD group (PIK3CD, PIK3CA, PIK3CB, PIK3R3, PIK3R2, PIK3R1)
  PIK3CD group -> Phosphatidylinositol-3,4,5-trisphosphate
  Phosphatidylinositol-3,4,5-trisphosphate -> AKT1/AKT3/AKT2
  AKT1/AKT3/AKT2 -> CHUK/IKBKB/IKBKG (phosphorylation)
  AKT1/AKT3/AKT2 -> MTOR (indirect effect)
  MTOR -> RPS6KB1/RPS6KB2 (phosphorylation)
  CHUK/IKBKB/IKBKG phosphorylates NFKBIB/NFKBIA/NFKBIE
  NFKBIB/NFKBIA/NFKBIE -+- NFKB1/RELA
  NFKB1/RELA => CD274
  HRAS/KRAS/NRAS -> RAF1
  RAF1 -> MAP2K1/MAP2K2 (phosphorylation)
  MAP2K1/MAP2K2 -> MAPK1/MAPK3 (phosphorylation)
  MAPK1/MAPK3 -> FOS/JUN
  FOS/JUN => CD274
  EML4/119259431 [ALK] -> HRAS/KRAS/NRAS; PIK3CD group
  PTEN -/- Phosphatidylinositol-3,4,5-trisphosphate
  IFNG -> IFNGR1/IFNGR2
  IFNGR1/IFNGR2 -> HRAS/KRAS/NRAS; PIK3CD group; JAK1/JAK2
  JAK1/JAK2 -> STAT1/STAT3 (phosphorylation)
  STAT1/STAT3 => CD274
  TLR2/TLR4/119261003 [TLR9] -> the complex of MYD88 + TIRAP; the complex of TICAM1 + TICAM2
  the complex of MYD88 + TIRAP -> TRAF6 (indirect effect)
  TRAF6 -> MAP2K1/MAP2K2 (indirect effect)
  MAPK1/MAPK3 -> NFATC1/NFATC2/NFATC3
  NFATC1/NFATC2/NFATC3 => CD274
  the complex of TICAM1 + TICAM2 -> CHUK/IKBKB/IKBKG (indirect effect)
  NFKB1/RELA -+- NFKBIB/NFKBIA/NFKBIE
  CD274 -> PDCD1
  PDCD1 --- PTPN6/PTPN11
  PTPN6/PTPN11 => BATF3/BATF/BATF2 (indirect effect)
  PTPN6/PTPN11 -| CSNK2A1/CSNK2A2/CSNK2B (indirect effect)
  PTPN6/PTPN11 -| PRKCQ
  PTPN6/PTPN11 -| PIK3CD group; 119259916 [ZAP70]; MAPK1/MAPK3 (dephosphorylation)
  CSNK2A1/CSNK2A2/CSNK2B -| PTEN
  PTEN -| Phosphatidylinositol-3,4,5-trisphosphate (dephosphorylation)
  119259916 [ZAP70] -> LAT (phosphorylation)
  LAT --- PLCG1
  PLCG1 -> D-myo-Inositol 1,4,5-trisphosphate; Diacylglycerol
  Diacylglycerol -> RASGRP1
  RASGRP1 -> HRAS/KRAS/NRAS
  MAPK1/MAPK3 -> FOS/JUN (phosphorylation)
  AKT1/AKT3/AKT2 -> JUN
  JUN -> FOS/JUN
  PRKCQ -> NFKB1/RELA
  CD4 --- LCK
  LCK -> 119259916 [ZAP70] (phosphorylation)
  the complex of 119238019 [TRAV] + CD247 -> PIK3CD group (indirect effect)
  the complex of 119238019 [TRAV] + CD247 -> MAP3K3
  MAP3K3 -> MAP2K3; MAP2K6 (phosphorylation)
  MAP2K6 -> MAPK12 group (MAPK12, MAPK11, MAPK14, MAPK13) (phosphorylation)
  MAP2K3 -> MAPK12 group (phosphorylation)
  Calcium cation -> PPP3CC group (PPP3CC, PPP3CB, PPP3CA, PPP3R2, PPP3R1); RASGRP1
  PPP3CC group -> NFATC2/NFATC1/NFATC3 (dephosphorylation)
  CD28 -> PIK3CD group; PRKCQ

Genes
  PIK3CD (119236721): phosphatidylinositol 4,5-bisphosphate 3-kinase catalytic subunit delta isoform [K00922; EC 2.7.1.153]
  PIK3CA (119257304): phosphatidylinositol 4,5-bisphosphate 3-kinase catalytic subunit alpha isoform [K00922; EC 2.7.1.153]
  PIK3CB (119257726): phosphatidylinositol 4,5-bisphosphate 3-kinase catalytic subunit beta isoform isoform X1 [K00922; EC 2.7.1.153]
  PTEN (119234402): phosphatidylinositol 3,4,5-trisphosphate 3-phosphatase and dual-specificity protein phosphatase PTEN [K01110; EC 3.1.3.16, 3.1.3.48, 3.1.3.67]
  PLCG1 (119235450): 1-phosphatidylinositol 4,5-bisphosphate phosphodiesterase gamma-1 isoform X1 [K01116; EC 3.1.4.11]
  NFKB1 (119243680): nuclear factor NF-kappa-B p105 subunit isoform X1 [K02580]
  NFKBIB (119249286): NF-kappa-B inhibitor beta [K02581]
  PIK3R3 (119237093): phosphatidylinositol 3-kinase regulatory subunit gamma isoform X1 [K02649]
  PIK3R2 (119241117): phosphatidylinositol 3-kinase regulatory subunit beta [K02649]
  PIK3R1 (119260810): phosphatidylinositol 3-kinase regulatory subunit alpha isoform X1 [K02649]
  HRAS (119249824): GTPase HRas isoform X1 [K02833]
  CSNK2A1 (119234543): casein kinase II subunit alpha [K03097; EC 2.7.11.1]
  CSNK2A2 (119249251): casein kinase II subunit alpha' [K03097; EC 2.7.11.1]
  CSNK2B (119252209): casein kinase II subunit beta isoform X1 [K03115]
  TRAF6 (119255354): TNF receptor-associated factor 6 [K03175; EC 2.3.2.27]
  PPP3CC (119234581): serine/threonine-protein phosphatase 2B catalytic subunit gamma isoform isoform X1 [K04348; EC 3.1.3.16]
  PPP3CB (119234881): serine/threonine-protein phosphatase 2B catalytic subunit beta isoform isoform X1 [K04348; EC 3.1.3.16]
  PPP3CA (119243687): protein phosphatase 3 catalytic subunit alpha [K04348; EC 3.1.3.16]
  RASGRP1 (119238466): RAS guanyl-releasing protein 1 isoform X2 [K04350]
  EGF (119243624): pro-epidermal growth factor isoform X1 [K04357]
  EGFR (119231744): epidermal growth factor receptor isoform X1 [K04361; EC 2.7.10.1]
  RAF1 (119255730): RAF proto-oncogene serine/threonine-protein kinase isoform X1 [K04366; EC 2.7.11.1]
  MAP2K1 (119238768): dual specificity mitogen-activated protein kinase kinase 1 isoform X1 [K04368; EC 2.7.12.2]
  MAP2K2 (119240577): dual specificity mitogen-activated protein kinase kinase 2 [K04369; EC 2.7.12.2]
  MAPK1 (119234388): mitogen-activated protein kinase 1 [K04371; EC 2.7.11.24]
  MAPK3 (119241775): LOW QUALITY PROTEIN: mitogen-activated protein kinase 3 [K04371; EC 2.7.11.24]
  FOS (119238328): protein c-Fos [K04379]
  MAP3K3 (119232633): mitogen-activated protein kinase kinase kinase 3 isoform X5 [K04421; EC 2.7.11.25]
  MAP2K3 (119230399): dual specificity mitogen-activated protein kinase kinase 3 [K04432; EC 2.7.12.2]
  MAP2K6 (119231622): dual specificity mitogen-activated protein kinase kinase 6 [K04433; EC 2.7.12.2]
  MAPK12 (119247132): mitogen-activated protein kinase 12 [K04441; EC 2.7.11.24]
  MAPK11 (119247133): mitogen-activated protein kinase 11 isoform X2 [K04441; EC 2.7.11.24]
  MAPK14 (119252387): mitogen-activated protein kinase 14 isoform X1 [K04441; EC 2.7.11.24]
  MAPK13 (119252388): mitogen-activated protein kinase 13 [K04441; EC 2.7.11.24]
  NFATC1 (119242960): nuclear factor of activated T-cells, cytoplasmic 1 isoform X1 [K04446]
  JAK2 (119232810): tyrosine-protein kinase JAK2 [K04447; EC 2.7.10.2]
  JUN (119235421): transcription factor Jun [K04448]
  AKT1 (119239481): RAC-alpha serine/threonine-protein kinase [K04456; EC 2.7.11.1]
  AKT3 (119244519): RAC-gamma serine/threonine-protein kinase isoform X3 [K04456; EC 2.7.11.1]
  AKT2 (119249321): RAC-beta serine/threonine-protein kinase [K04456; EC 2.7.11.1]
  CHUK (119233588): inhibitor of nuclear factor kappa-B kinase subunit alpha isoform X2 [K04467; EC 2.7.11.10]
  IFNG (119248294): interferon gamma [K04687]
  RPS6KB1 (119232527): ribosomal protein S6 kinase beta-1 isoform X1 [K04688; EC 2.7.11.1]
  RPS6KB2 (119249909): ribosomal protein S6 kinase beta-2 isoform X1 [K04688; EC 2.7.11.1]
  STAT3 (119232887): signal transducer and activator of transcription 3 isoform X1 [K04692]
  MYD88 (119258024): myeloid differentiation primary response protein MyD88 isoform X1 [K04729]
  NFKBIA (119239019): NF-kappa-B inhibitor alpha [K04734]
  RELA (119248814): transcription factor p65 isoform X1 [K04735]
  119259431: ALK tyrosine kinase receptor [K05119; EC 2.7.10.1]
  IFNGR1 (119252911): interferon gamma receptor 1 [K05132]
  IFNGR2 (119257088): interferon gamma receptor 2 [K05133]
  TIRAP (119240831): toll-interleukin 1 receptor (TIR) domain-containing adaptor protein [K05403]
  TICAM2 (119243575): TRIF-related adaptor molecule [K05409]
  PTPN6 (119247764): tyrosine-protein phosphatase non-receptor type 6 isoform X1 [K05697; EC 3.1.3.48]
  TICAM1 (119240600): toll-like receptor adapter molecule 1 [K05842]
  LCK (119235229): tyrosine-protein kinase Lck [K05856; EC 2.7.10.2]
  NFKBIE (119252518): NF-kappa-B inhibitor epsilon [K05872]
  PPP3R2 (119231203): calcineurin subunit B type 2 [K06268]
  PPP3R1 (119259019): calcineurin subunit B type 1 isoform X1 [K06268]
  119239888: T-cell surface glycoprotein CD3 delta chain [K06450]
  119239887: T-cell surface glycoprotein CD3 epsilon chain [K06451]
  119242080: T-cell surface glycoprotein CD3 gamma chain [K06452]
  CD247 (119242275): T-cell surface glycoprotein CD3 zeta chain [K06453]
  CD4 (119247775): T-cell surface glycoprotein CD4 isoform X3 [K06454]
  CD28 (119256129): T-cell-specific surface glycoprotein CD28 [K06470]
  PDCD1 (119254910): programmed cell death protein 1 isoform X1 [K06744]
  CD274 (119231701): programmed cell death 1 ligand 1 [K06745]
  MTOR (119235686): serine/threonine-protein kinase mTOR [K07203; EC 2.7.11.1]
  IKBKB (119257853): inhibitor of nuclear factor kappa-B kinase subunit beta isoform X2 [K07209; EC 2.7.11.10]
  IKBKG (119245781): NF-kappa-B essential modulator isoform X1 [K07210]
  PTPN11 (119244965): tyrosine-protein phosphatase non-receptor type 11 isoform X2 [K07293; EC 3.1.3.48]
  119259916: tyrosine-protein kinase ZAP-70 isoform X1 [K07360; EC 2.7.10.2]
  LAT (119240182): LOW QUALITY PROTEIN: linker for activation of T-cells family member 1 [K07362]
  KRAS (119247626): GTPase KRas isoform X1 [K07827]
  NRAS (119236713): GTPase NRas [K07828]
  HIF1A (119239164): hypoxia-inducible factor 1 alpha [K08268]
  BATF3 (119233679): ATF-like basic leucine zipper transcriptional factor [K09034]
  BATF (119238326): ATF-like basic leucine zipper transcriptional factor [K09034]
  BATF2 (119250001): ATF-like basic leucine zipper transcriptional factor [K09034]
  TLR2 (119233466): toll-like receptor 2 [K10159]
  TLR4 (119232116): toll-like receptor 4 isoform X1 [K10160]
  119261003: toll-like receptor 9 [K10161]
  119238019: uncharacterized protein LOC119238019 [K10784]
  JAK1 (119235485): tyrosine-protein kinase JAK1 [K11217; EC 2.7.10.2]
  STAT1 (119256041): signal transducer and activator of transcription 1-alpha/beta [K11220]
  EML4 (119259367): echinoderm microtubule-associated protein-like 4 isoform X6 [K15420]
  NFATC2 (119236570): nuclear factor of activated T-cells, cytoplasmic 2 isoform X1 [K17332]
  NFATC3 (119248976): nuclear factor of activated T-cells, cytoplasmic 3 isoform X3 [K17333]
  PRKCQ (119244662): protein kinase C theta type isoform X1 [K18052; EC 2.7.11.13]
